Path2Models BMID000000142359: Glycine, serine and threonine metabolism
Organism: Fervidicoccus fontis (strain DSM 19380 / VKM B-2539 / Kam940)
14 reactions and 15 genes.
The model assigns no subsystems; reactions are grouped by the KEGG pathway of their KEGG reaction, so a group may be only a fragment of its pathway. Arrows are two-way because the pipeline did not curate directions.

1. 2-Phospho-D-glycerate 2,3-phosphomutase, EC 5.4.2.1, 5.4.2.4
   3-phospho-D-glycerate <=> 2-phospho-D-glycerate  (intracellular)
   Genes: apgM [FFONT_1131]

2. sarcosine:oxygen oxidoreductase (demethylating), EC 1.5.3.1
   H2O + sarcosine + dioxygen <=> hydrogen peroxide + glycine + formaldehyde  (intracellular)
   Genes: FFONT_RS06155 [FFONT_1237] or FFONT_RS06160 [FFONT_1238]

3. sarcosine:electron-transfer flavoprotein oxidoreductase (demethylating), EC 1.5.8.3
   H2O + Electron-transferring flavoprotein + sarcosine <=> a reduced electron-transfer flavoprotein + glycine + formaldehyde  (intracellular)
   Genes: FFONT_RS06155 [FFONT_1237] or FFONT_RS06160 [FFONT_1238]

4. 5,10-Methylenetetrahydrofolate:glycine hydroxymethyltransferase, EC 2.1.2.1
   (6R)-5,10-methylenetetrahydrofolate + H2O + glycine <=> L-serine + (6S)-5,6,7,8-tetrahydrofolate  (intracellular)
   Genes: glyA [FFONT_1141] or gcvT [FFONT_0391]

5. O-phospho-L-serine phosphohydrolase, EC 3.1.3.2, 3.1.3.26, 3.1.3.3, 3.1.3.8
   H2O + O-phospho-L-serine <=> L-serine + phosphate  (intracellular)
   Genes: FFONT_RS02850 [FFONT_0583] or FFONT_RS03530 [FFONT_0717]

6. L-serine ammonia-lyase, EC 4.2.1.13, 4.3.1.15, 4.3.1.17, 4.3.1.19
   NH4(+) + pyruvate <=> L-serine  (intracellular)
   Genes: ilvA [FFONT_0781]

7. CDP-diacylglycerol:L-serine 3-phosphatidyltransferase, EC 2.7.8.8
   H(+) + CMP + 3-sn-phosphatidyl-L-serine <=> a CDP-diacylglycerol + L-serine  (intracellular)
   Genes: FFONT_RS01650 [FFONT_0336]

8. L-Serine:glyoxylate aminotransferase, EC 2.6.1.45
   L-serine + glyoxylate <=> glycine + 3-hydroxypyruvate  (intracellular)
   Genes: glyA [FFONT_1141]

9. Acetyl-CoA:glycine C-acetyltransferase, EC 2.3.1.29, 2.3.1.37
   H(+) + CoA + L-2-amino-3-oxobutanoate <=> acetyl-CoA(4-) + glycine  (intracellular)
   Genes: FFONT_RS05935 [FFONT_1192]

10. glycine:lipoylprotein oxidoreductase (decarboxylating and acceptor-aminomethylating), EC 1.4.4.2
   CO(2) + S(8)-aminomethyldihydrolipoylprotein <=> glycine + lipoylprotein  (intracellular)
   Genes: gcvPA [FFONT_0381] or gcvPB [FFONT_0383]

11. dihydrolipoylprotein:NAD+ oxidoreductase, EC 1.8.1.4
   H(+) + NADH(2-) + lipoylprotein <=> dihydrolipoylprotein + NAD(+)  (intracellular)
   Genes: lpdA [FFONT_0888]

12. S-aminomethyldihydrolipoylprotein:(6S)-tetrahydrofolate aminomethyltransferase (ammonia-forming), EC 2.1.2.10
   NH4(+) + dihydrolipoylprotein + (6R)-5,10-methylenetetrahydrofolate <=> (6S)-5,6,7,8-tetrahydrofolate + S(8)-aminomethyldihydrolipoylprotein  (intracellular)
   Genes: gcvT [FFONT_0391] or glyA [FFONT_1141]

13. L-threonine ammonia-lyase (2-oxobutanoate-forming), EC 4.3.1.19
   NH4(+) + 2-oxobutanoate <=> L-threonine zwitterion  (intracellular)
   Genes: ilvA [FFONT_0781]

14. O-phospho-L-homoserine phosphate-lyase (adding water;L-threonine-forming), EC 4.2.3.1, 4.2.99.2
   O-phosphonato-L-homoserine(2-) + H2O <=> L-threonine zwitterion + phosphate  (intracellular)
   Genes: FFONT_RS03885 [FFONT_0788] or FFONT_RS05805 [FFONT_1169]

Genes: apgM, FFONT_RS06155, FFONT_RS06160, FFONT_RS02850, FFONT_RS03530, glyA, gcvT, ilvA, FFONT_RS03885, FFONT_RS05805, FFONT_RS05935, gcvPA, gcvPB, lpdA, FFONT_RS01650